A KEGG organism pathway
Organism: Nocardioides okcheonensis (Prokaryotes > Bacteria > Actinomycetota > Nocardioides)
Derived from the reference map by orthology, which does not show that the pathway is active here.

Reactions
Malonyl-[acp] methyl ester => 3-Ketoglutaryl-[acp] methyl ester. Malonyl-[acp] methyl ester + Malonyl-[acyl-carrier protein] <=> 3-Ketoglutaryl-[acp] methyl ester + CO2 + Acyl-carrier protein (R10115, EC 2.3.1.179). Catalysed by 3-oxoacyl-[acyl-carrier-protein] synthase II: fabF (LN652_20870).
3-Ketoglutaryl-[acp] methyl ester => 3-Hydroxyglutaryl-[acp] methyl ester. 3-Ketoglutaryl-[acp] methyl ester + NADPH + H+ <=> 3-Hydroxyglutaryl-[acp] methyl ester + NADP+ (R10116, EC 1.1.1.100). Catalysed by 3-oxoacyl-[acyl-carrier protein] reductase: LN652_01625, fabG (LN652_03780), LN652_03815, fabG (LN652_07460), LN652_15075, LN652_20265.
Glutaryl-[acp] methyl ester => 3-Ketopimeloyl-[acp] methyl ester. Glutaryl-[acp] methyl ester + Malonyl-[acyl-carrier protein] <=> 3-Ketopimeloyl-[acp] methyl ester + CO2 + Acyl-carrier protein (R10119, EC 2.3.1.179). Catalysed by 3-oxoacyl-[acyl-carrier-protein] synthase II: fabF.
3-Ketopimeloyl-[acp] methyl ester => 3-Hydroxypimeloyl-[acp] methyl ester. 3-Ketopimeloyl-[acp] methyl ester + NADPH + H+ <=> 3-Hydroxypimeloyl-[acp] methyl ester + NADP+ (R10120, EC 1.1.1.100). Catalysed by 3-oxoacyl-[acyl-carrier protein] reductase: LN652_01625, fabG, LN652_03815, LN652_15075, LN652_20265.
Biotin => Biotinyl-5'-AMP. ATP + Biotin <=> Diphosphate + Biotinyl-5'-AMP (R01074, EC 6.3.4.15). Catalysed by BirA family transcriptional regulator, biotin operon repressor / biotin---[acetyl-CoA-carboxylase] ligase: LN652_18610.
Biotinyl-5'-AMP => Holo-[carboxylase]. Biotinyl-5'-AMP + Apo-[carboxylase] <=> AMP + Holo-[carboxylase] (R05145, EC 6.3.4.15). Catalysed by BirA family transcriptional regulator, biotin operon repressor / biotin---[acetyl-CoA-carboxylase] ligase: LN652_18610.

Name of this pathway: Biotin metabolism - Nocardioides okcheonensis
KEGG pathway noq00780
Class: Metabolism > Metabolism of cofactors and vitamins
